Organism: Mus musculus (translated from human by orthology)

Regulation collected from pathway and interaction resources:
1. Binding partners, no direction known: Atxn1 [HPRD, IntAct, SPIKE; PMID 16713569, 32814053]; Eif3c [DIP, HPRD, SPIKE; PMID 23623729, 12514125, 16189514]; Eif5 [HPRD, Lit-BM-17, SPIKE; PMID 10982835, 16189514]; Eif5b [HINT, HPRD, SPIKE; PMID 12514125, 35732735, 12569173, 16189514]; Ipo13 [HINT, HPRD, IntAct, Lit-BM-17; PMID 11447110, 21139563, 23435562]; Psmc4 [Cui2007, Wang]; Ran [HINT, Lit-BM-17, SPIKE; PMID 23435562, 16189514]

Target: Eif1ax
Identifier: Q8BMJ3
Protein name: Eukaryotic translation initiation factor 1A, X-chromosomal